Biotin metabolism - Acidihalobacter prosperus
KEGG pathway aprs00780
Organism: Acidihalobacter prosperus (Prokaryotes > Bacteria > other Gammaproteobacteria > Acidihalobacter)
Genes are placed on KEGG's reference pathway by orthology. The organism may not use every step.
Class: Metabolism > Metabolism of cofactors and vitamins

Biotin (vitamin H or vitamin B7) is the essential cofactor of biotin-dependent carboxylases, such as pyruvate carboxylase and acetyl-CoA carboxylase. Mammals cannot synthesize biotin, while in bacteria, fungi, and plants it is synthesized from pimelate thioester through different pathways. In E. coli and many organisms, pimelate thioester is derived from malonyl-ACP. The pathway starts with the methylation to malonyl-ACP methyl ester, followed by the fatty acid chain elongation cycle to form pimeloyl-ACP methyl ester, which is then demethylated to form pimeloyl-ACP. Pimeloyl-ACP is converted to biotin through the final four steps in the biotin bicyclic ring assembly, which are conserved among biotin-producing organisms. In B. subtilis, biotin is derived from pimeloyl-ACP formed by oxidative cleavage of long-chain acyl-ACPs. Some bacteria synthesize biotin from pimeloyl-CoA derived from pimelate. Biotin is covalently attached to biotin-dependent carboxylase by biotin protein ligase, also known as holocarboxylase synthase in mammals, to form an active holocarboxylase. After degradation of the biotinylated carboxylase into biocytin, it is further degraded by biotinidase to release free biotin, which is recycled in holocarboxylase synthesis. Biotin is catabolized by beta-oxidation of the valeric acid side chain or oxidation of sulfur in the heterocyclic ring.

[Pimeloyl-ACP biosynthesis, BioC-BioH pathway, malonyl-ACP => pimeloyl-ACP (module M00572, complete in this genome)]
1. Malonyl-[acyl-carrier protein] => Malonyl-[acp] methyl ester. S-Adenosyl-L-methionine + Malonyl-[acyl-carrier protein] <=> S-Adenosyl-L-homocysteine + Malonyl-[acp] methyl ester (R09543, EC 2.1.1.197). Catalysed by malonyl-CoA O-methyltransferase: BI364_01010.
2. Malonyl-[acp] methyl ester => 3-Ketoglutaryl-[acp] methyl ester. Malonyl-[acp] methyl ester + Malonyl-[acyl-carrier protein] <=> 3-Ketoglutaryl-[acp] methyl ester + CO2 + Acyl-carrier protein (R10115, EC 2.3.1.179, 2.3.1.41). Catalysed by 3-oxoacyl-[acyl-carrier-protein] synthase I: BI364_02720, BI364_16280; 3-oxoacyl-[acyl-carrier-protein] synthase II: BI364_09130.
3. 3-Ketoglutaryl-[acp] methyl ester => 3-Hydroxyglutaryl-[acp] methyl ester. 3-Ketoglutaryl-[acp] methyl ester + NADPH + H+ <=> 3-Hydroxyglutaryl-[acp] methyl ester + NADP+ (R10116, EC 1.1.1.100). Catalysed by 3-oxoacyl-[acyl-carrier protein] reductase: fabG (BI364_09140), BI364_15330.
4. 3-Hydroxyglutaryl-[acp] methyl ester => Enoylglutaryl-[acp] methyl ester. 3-Hydroxyglutaryl-[acp] methyl ester <=> Enoylglutaryl-[acp] methyl ester + H2O (R10117, EC 4.2.1.59). Catalysed by 3-hydroxyacyl-[acyl-carrier-protein] dehydratase: BI364_10675, BI364_16260.
5. Enoylglutaryl-[acp] methyl ester => Glutaryl-[acp] methyl ester. Enoylglutaryl-[acp] methyl ester + NADPH + H+ <=> Glutaryl-[acp] methyl ester + NADP+ (R10118, EC 1.3.1.10). Catalysed by enoyl-[acyl-carrier protein] reductase I: BI364_05590.
6. Glutaryl-[acp] methyl ester => 3-Ketopimeloyl-[acp] methyl ester. Glutaryl-[acp] methyl ester + Malonyl-[acyl-carrier protein] <=> 3-Ketopimeloyl-[acp] methyl ester + CO2 + Acyl-carrier protein (R10119, EC 2.3.1.179, 2.3.1.41). Catalysed by 3-oxoacyl-[acyl-carrier-protein] synthase I: BI364_02720, BI364_16280; 3-oxoacyl-[acyl-carrier-protein] synthase II: BI364_09130.
7. 3-Ketopimeloyl-[acp] methyl ester => 3-Hydroxypimeloyl-[acp] methyl ester. 3-Ketopimeloyl-[acp] methyl ester + NADPH + H+ <=> 3-Hydroxypimeloyl-[acp] methyl ester + NADP+ (R10120, EC 1.1.1.100). Catalysed by 3-oxoacyl-[acyl-carrier protein] reductase: fabG, BI364_15330.
8. 3-Hydroxypimeloyl-[acp] methyl ester => Enoylpimeloyl-[acp] methyl ester. 3-Hydroxypimeloyl-[acp] methyl ester <=> Enoylpimeloyl-[acp] methyl ester + H2O (R10121, EC 4.2.1.59). Catalysed by 3-hydroxyacyl-[acyl-carrier-protein] dehydratase: BI364_10675, BI364_16260.
9. Enoylpimeloyl-[acp] methyl ester => Pimeloyl-[acyl-carrier protein] methyl ester. Enoylpimeloyl-[acp] methyl ester + NADPH + H+ <=> Pimeloyl-[acyl-carrier protein] methyl ester + NADP+ (R10122, EC 1.3.1.10). Catalysed by enoyl-[acyl-carrier protein] reductase I: BI364_05590.
10. Pimeloyl-[acyl-carrier protein] methyl ester => Pimeloyl-[acyl-carrier protein]. Pimeloyl-[acyl-carrier protein] methyl ester + H2O <=> Pimeloyl-[acyl-carrier protein] + Methanol (R09725, EC 3.1.1.85). Catalysed by pimeloyl-[acyl-carrier protein] methyl ester esterase: BI364_01005.

[Biotin biosynthesis, pimeloyl-ACP/CoA => biotin (module M00123, complete in this genome)]
1. Pimeloyl-[acyl-carrier protein] => 8-Amino-7-oxononanoate. Pimeloyl-[acyl-carrier protein] + L-Alanine <=> 8-Amino-7-oxononanoate + Acyl-carrier protein + CO2 (R10124, EC 2.3.1.47). Catalysed by 8-amino-7-oxononanoate synthase: BI364_00605.
2. New starting compound: Pimeloyl-CoA => 8-Amino-7-oxononanoate. Pimeloyl-CoA + L-Alanine <=> 8-Amino-7-oxononanoate + CoA + CO2 (R03210, EC 2.3.1.47). Catalysed by 8-amino-7-oxononanoate synthase: BI364_00605.
3. 8-Amino-7-oxononanoate => 7,8-Diaminononanoate. S-Adenosyl-L-methionine + 8-Amino-7-oxononanoate <=> S-Adenosyl-4-methylthio-2-oxobutanoate + 7,8-Diaminononanoate (R03231, EC 2.6.1.62). Catalysed by adenosylmethionine---8-amino-7-oxononanoate aminotransferase: BI364_08430, BI364_05010.
4. 7,8-Diaminononanoate => Dethiobiotin. ATP + 7,8-Diaminononanoate + CO2 <=> ADP + Orthophosphate + Dethiobiotin (R03182, EC 6.3.3.3). Catalysed by dethiobiotin synthetase: BI364_01480.
5. Dethiobiotin => Biotin. Dethiobiotin + Sulfur donor + 2 S-Adenosyl-L-methionine + 2 e- + 2 H+ <=> Biotin + 2 L-Methionine + 2 5'-Deoxyadenosine (R01078, EC 2.8.1.6). Catalysed by biotin synthase: BI364_00610.

[Further reactions]
  8-Amino-7-(carboxyamino)nonanoate => Dethiobiotin. 8-Amino-7-(carboxyamino)nonanoate + ATP <=> Dethiobiotin + ADP + Orthophosphate (R12934, EC 6.3.3.3). Catalysed by dethiobiotin synthetase: BI364_01480.

[Compounds on the reference map, across all species]
L-Lysine; Urea; Biotin; 7,8-Diaminononanoate; Pimeloyl-CoA; 8-Amino-7-oxononanoate; Malonyl-[acyl-carrier protein]; Biotinyl-CoA; Dethiobiotin; Pimelate; Biocytin; Biotinyl-5'-AMP; Holo-[carboxylase]; Malonyl-[acp] methyl ester; Pimeloyl-[acyl-carrier protein]; Pimeloyl-[acyl-carrier protein] methyl ester; 3-Ketoglutaryl-[acp] methyl ester; 3-Hydroxyglutaryl-[acp] methyl ester; Enoylglutaryl-[acp] methyl ester; Glutaryl-[acp] methyl ester; 3-Ketopimeloyl-[acp] methyl ester; 3-Hydroxypimeloyl-[acp] methyl ester; Enoylpimeloyl-[acp] methyl ester; Bisnorbiotin; Tetranorbiotin; Biotin sulfoxide; Biotin sulfone; Long-chain acyl-[acyl-carrier protein]; 8-Amino-7-(carboxyamino)nonanoate

[Modules complete in this genome]
  Biotin biosynthesis, pimeloyl-ACP/CoA => biotin (M00123)
  Pimeloyl-ACP biosynthesis, BioC-BioH pathway, malonyl-ACP => pimeloyl-ACP (M00572)

[Related pathways]
  Fatty acid biosynthesis; Lysine degradation
